Biosynthesis of unsaturated fatty acids - Molothrus ater (brown-headed cowbird)
KEGG pathway mate01040
Organism: Molothrus ater (brown-headed cowbird) (Eukaryotes > Animals > Birds > Passeriformes)
Projected from a reference pathway through KEGG orthologs, so not all of it need apply to this organism.
Only part of this genome's gene assignments is listed here.
Class: Metabolism > Lipid metabolism

beta-Oxidation, peroxisome, VLCFA (module M00861, partly present):
1) (6Z,9Z,12Z,15Z,18Z,21Z)-Tetracosahexaenoyl-CoA => (2E,6Z,9Z,12Z,15Z,18Z,21Z)-Tetracosaheptaenoyl-CoA. (6Z,9Z,12Z,15Z,18Z,21Z)-Tetracosahexaenoyl-CoA + Oxygen <=> (2E,6Z,9Z,12Z,15Z,18Z,21Z)-Tetracosaheptaenoyl-CoA + Hydrogen peroxide (R07934, EC 1.3.3.6). Catalysed by acyl-CoA oxidase: ACOX3 (118686121), ACOX1 (118693675).
2) (2E,6Z,9Z,12Z,15Z,18Z,21Z)-Tetracosaheptaenoyl-CoA => (3R,6Z,9Z,12Z,15Z,18Z,21Z)-3-Hydroxytetracosahexaenoyl-CoA. Reaction R07935.
3) (3R,6Z,9Z,12Z,15Z,18Z,21Z)-3-Hydroxytetracosahexaenoyl-CoA => (6Z,9Z,12Z,15Z,18Z,21Z)-3-Oxotetracosahexaenoyl-CoA. Reaction R07936.
4) (6Z,9Z,12Z,15Z,18Z,21Z)-3-Oxotetracosahexaenoyl-CoA => (4Z,7Z,10Z,13Z,16Z,19Z)-Docosahexaenoyl-CoA. (4Z,7Z,10Z,13Z,16Z,19Z)-Docosahexaenoyl-CoA + Acetyl-CoA <=> CoA + (6Z,9Z,12Z,15Z,18Z,21Z)-3-Oxotetracosahexaenoyl-CoA (R07937, EC 2.3.1.16, 2.3.1.176). Catalysed by acetyl-CoA acyltransferase 1: ACAA1 (118701768); sterol carrier protein 2: SCP2 (118689606).
5) New starting compound: (6Z,9Z,12Z,15Z,18Z)-Tetracosapentaenoyl-CoA => (2E,6Z,9Z,12Z,15Z,18Z)-Tetracosahexaenoyl-CoA. (6Z,9Z,12Z,15Z,18Z)-Tetracosapentaenoyl-CoA + Oxygen <=> (2E,6Z,9Z,12Z,15Z,18Z)-Tetracosahexaenoyl-CoA + Hydrogen peroxide (R07950, EC 1.3.3.6). Catalysed by acyl-CoA oxidase: ACOX3, ACOX1.
6) (2E,6Z,9Z,12Z,15Z,18Z)-Tetracosahexaenoyl-CoA => (3R,6Z,9Z,12Z,15Z,18Z)-3-Hydroxytetracosapentaenoyl-CoA. Reaction R07951.
7) (3R,6Z,9Z,12Z,15Z,18Z)-3-Hydroxytetracosapentaenoyl-CoA => (6Z,9Z,12Z,15Z,18Z)-3-Oxotetracosapentaenoyl-CoA. Reaction R07952.
8) (6Z,9Z,12Z,15Z,18Z)-3-Oxotetracosapentaenoyl-CoA => (4Z,7Z,10Z,13Z,16Z)-Docosapentaenoyl-CoA. (4Z,7Z,10Z,13Z,16Z)-Docosapentaenoyl-CoA + Acetyl-CoA <=> CoA + (6Z,9Z,12Z,15Z,18Z)-3-Oxotetracosapentaenoyl-CoA (R07953, EC 2.3.1.16, 2.3.1.176). Catalysed by acetyl-CoA acyltransferase 1: ACAA1; sterol carrier protein 2: SCP2.

Further reactions:
* Palmitoyl-CoA => Hexadecanoic acid. Palmitoyl-CoA + H2O <=> CoA + Hexadecanoic acid (R01274, EC 3.1.2.2). Catalysed by acyl-coenzyme A thioesterase 7: ACOT7 (118694986).
* 3-Oxostearoyl-CoA + NADPH + H+ => NADP+ + 3-Hydroxyoctadecanoyl-CoA. 3-Oxostearoyl-CoA + NADPH + H+ <=> 3-Hydroxyoctadecanoyl-CoA + NADP+ (R07759, EC 1.1.1.330). Catalysed by 17beta-estradiol 17-dehydrogenase / very-long-chain 3-oxoacyl-CoA reductase: HSD17B12 (118687105).
* 3-Hydroxyoctadecanoyl-CoA => (2E)-Octadecenoyl-CoA. 3-Hydroxyoctadecanoyl-CoA <=> (2E)-Octadecenoyl-CoA + H2O (R07760, EC 4.2.1.134). Catalysed by very-long-chain (3R)-3-hydroxyacyl-CoA dehydratase: HACD2 (118688637), HACD3 (118690601), HACD4 (118698993), HACD1 (118701573).
* NADPH + H+ + (2E)-Octadecenoyl-CoA => Stearoyl-CoA. (2E)-Octadecenoyl-CoA + NADPH + H+ <=> Stearoyl-CoA + NADP+ (R07761, EC 1.3.1.93). Catalysed by very-long-chain enoyl-CoA reductase: TECR (118689521).
* Stearoyl-CoA => Oleoyl-CoA. Stearoyl-CoA + 2 Ferrocytochrome b5 + Oxygen + 2 H+ <=> Oleoyl-CoA + 2 Ferricytochrome b5 + 2 H2O (R02222, EC 1.14.19.1). Catalysed by stearoyl-CoA desaturase (Delta-9 desaturase): SCD5 (118685918), SCD (118688187).
* Oleoyl-CoA => (9Z)-Octadecenoic acid. Oleoyl-CoA + H2O <=> CoA + (9Z)-Octadecenoic acid (R08176, EC 3.1.2.2). Catalysed by acyl-coenzyme A thioesterase 7: ACOT7.
* Linoleoyl-CoA => gamma-Linolenoyl-CoA. Linoleoyl-CoA + 2 Ferrocytochrome b5 + Oxygen + 2 H+ <=> gamma-Linolenoyl-CoA + 2 Ferricytochrome b5 + 2 H2O (R03814, EC 1.14.19.3). Catalysed by acyl-CoA 6-desaturase (Delta-6 desaturase): 118687142.
* gamma-Linolenoyl-CoA => (6Z,9Z,12Z)-Octadecatrienoic acid. gamma-Linolenoyl-CoA + H2O <=> CoA + (6Z,9Z,12Z)-Octadecatrienoic acid (R08181, EC 3.1.2.2). Catalysed by acyl-coenzyme A thioesterase 7: ACOT7.
* Linoleoyl-CoA => Linoleate. Linoleoyl-CoA + H2O <=> CoA + Linoleate (R08177, EC 3.1.2.2). Catalysed by acyl-coenzyme A thioesterase 7: ACOT7.
* (9Z,12Z,15Z)-Octadecatrienoyl-CoA => (6Z,9Z,12Z,15Z)-Octadecatetraenoyl-CoA. (9Z,12Z,15Z)-Octadecatrienoyl-CoA + 2 Ferrocytochrome b5 + Oxygen + 2 H+ <=> (6Z,9Z,12Z,15Z)-Octadecatetraenoyl-CoA + 2 Ferricytochrome b5 + 2 H2O (R07933, EC 1.14.19.3). Catalysed by acyl-CoA 6-desaturase (Delta-6 desaturase): 118687142.
* (9Z,12Z,15Z)-Octadecatrienoyl-CoA => (9Z,12Z,15Z)-Octadecatrienoic acid. (9Z,12Z,15Z)-Octadecatrienoyl-CoA + H2O <=> CoA + (9Z,12Z,15Z)-Octadecatrienoic acid (R08178, EC 3.1.2.2). Catalysed by acyl-coenzyme A thioesterase 7: ACOT7.
* Oleoyl-CoA => (6Z,9Z)-Octadecadienoyl-CoA. Oleoyl-CoA + 2 Ferrocytochrome b5 + Oxygen + 2 H+ <=> (6Z,9Z)-Octadecadienoyl-CoA + 2 Ferricytochrome b5 + 2 H2O (R12167, EC 1.14.19.3). Catalysed by acyl-CoA 6-desaturase (Delta-6 desaturase): 118687142.
* Stearoyl-CoA => Octadecanoic acid. Stearoyl-CoA + H2O <=> CoA + Octadecanoic acid (R08174, EC 3.1.2.2). Catalysed by acyl-coenzyme A thioesterase 7: ACOT7.
* (9Z,12Z,15Z,18Z,21Z)-Tetracosapentaenoyl-CoA => (6Z,9Z,12Z,15Z,18Z,21Z)-Tetracosahexaenoyl-CoA. (9Z,12Z,15Z,18Z,21Z)-Tetracosapentaenoyl-CoA + 2 Ferrocytochrome b5 + Oxygen + 2 H+ <=> (6Z,9Z,12Z,15Z,18Z,21Z)-Tetracosahexaenoyl-CoA + 2 Ferricytochrome b5 + 2 H2O (R11110, EC 1.14.19.3). Catalysed by acyl-CoA 6-desaturase (Delta-6 desaturase): 118687142.
* (9Z,12Z,15Z,18Z)-Tetracosatetraenoyl-CoA => (6Z,9Z,12Z,15Z,18Z)-Tetracosapentaenoyl-CoA. (9Z,12Z,15Z,18Z)-Tetracosatetraenoyl-CoA + 2 Ferrocytochrome b5 + Oxygen + 2 H+ <=> (6Z,9Z,12Z,15Z,18Z)-Tetracosapentaenoyl-CoA + 2 Ferricytochrome b5 + 2 H2O (R11111, EC 1.14.19.3). Catalysed by acyl-CoA 6-desaturase (Delta-6 desaturase): 118687142.
* Icosenoyl-CoA => (8Z,11Z)-Icosadienoyl-CoA. Icosenoyl-CoA + 2 Ferrocytochrome b5 + Oxygen + 2 H+ <=> (8Z,11Z)-Icosadienoyl-CoA + 2 Ferricytochrome b5 + 2 H2O (R12168, EC 1.14.19.3). Catalysed by acyl-CoA 6-desaturase (Delta-6 desaturase): 118687142.
* (11Z,14Z,17Z)-Icosatrienoyl-CoA => (8Z,11Z,14Z,17Z)-Icosatetraenoyl-CoA. (11Z,14Z,17Z)-Icosatrienoyl-CoA + 2 Ferrocytochrome b5 + Oxygen + 2 H+ <=> (8Z,11Z,14Z,17Z)-Icosatetraenoyl-CoA + 2 Ferricytochrome b5 + 2 H2O (R12170, EC 1.14.19.3). Catalysed by acyl-CoA 6-desaturase (Delta-6 desaturase): 118687142.
* (11Z,14Z)-Icosadienoyl-CoA => 8,11,14-Eicosatrienoyl-CoA. (11Z,14Z)-Icosadienoyl-CoA + 2 Ferrocytochrome b5 + Oxygen + 2 H+ <=> 8,11,14-Eicosatrienoyl-CoA + 2 Ferricytochrome b5 + 2 H2O (R12171, EC 1.14.19.3). Catalysed by acyl-CoA 6-desaturase (Delta-6 desaturase): 118687142.
* Palmitoyl-CoA => Sapienoyl-CoA. Palmitoyl-CoA + 2 Ferrocytochrome b5 + Oxygen + 2 H+ <=> Sapienoyl-CoA + 2 Ferricytochrome b5 + 2 H2O (R12172, EC 1.14.19.3). Catalysed by acyl-CoA 6-desaturase (Delta-6 desaturase): 118687142.
* Palmitoyl-CoA => Palmitoleoyl-CoA. Palmitoyl-CoA + 2 Ferrocytochrome b5 + Oxygen + 2 H+ <=> Palmitoleoyl-CoA + 2 Ferricytochrome b5 + 2 H2O (R12173, EC 1.14.19.1). Catalysed by stearoyl-CoA desaturase (Delta-9 desaturase): SCD5, SCD.

Other genes on the map:
* ELOVL5 (118685203): elongation of very long chain fatty acids protein 5 [K10244; EC 2.3.1.199]
* ELOVL4 (118684851): elongation of very long chain fatty acids protein 4 [K10249; EC 2.3.1.199]
* 118700471: elongation of very long chain fatty acids protein 4 [K10249; EC 2.3.1.199]
* ELOVL7 (118699270): elongation of very long chain fatty acids protein 7 [K10250; EC 2.3.1.199]

Modules complete in this genome:
* Fatty acid elongation in endoplasmic reticulum (M00415)
